SNARE interactions in vesicular transport - Parasteatoda tepidariorum (common house spider)
KEGG pathway ptep04130
Organism: Parasteatoda tepidariorum (common house spider) (Eukaryotes > Animals > other Arthropods > Chelicerates)
Genes are placed on KEGG's reference pathway by orthology. The organism may not use every step.
Class: Genetic Information Processing > Folding, sorting and degradation

[Interactions and regulation (reference wiring, genes placed by orthology)]
* Key: -> activation, -| inhibition, => induced expression, =| repressed expression, --- binding, -+- dissociation, ..> indirect effect, -/- lost interaction, ... state change.
* 107447163 [VAMP2] group (107447163 [VAMP2], 107455002 [VAMP2], 139425833 [VAMP2], 107437381 [VAMP3]) -> 107443649 [STX1A]/107443913 [STX1A]/107449134 [STX1A]
* 107441701 [YKT6] -> the complex of Vti1a/Vti1b + Syx7
* 107436964 [BET1]/107441259 [BET1] -> the complex of Sec22 + Membrin + Syx5
* Sec22 -> the complex of Sec20 + Use1 + Syx18

[Genes]
* 107443649: syntaxin-1A [K04560]
* 107443913: syntaxin-1A isoform X2 [K04560]
* 107449134: syntaxin-1A isoform X1 [K04560]
* Syx7 (107445590): syntaxin-7 [K08488]
* Syx16 (107441669): syntaxin-16 [K08489]
* Syx5 (107454815): syntaxin-5 [K08490]
* Syx18 (107444944): syntaxin-18 [K08492]
* Vti1a (107450379): vesicle transport through interaction with t-SNAREs homolog 1A isoform X1 [K08493]
* Vti1b (107454756): vesicle transport through interaction with t-SNAREs homolog 1B [K08493]
* Gos28 (107454072): Golgi SNAP receptor complex member 1 isoform X1 [K08495]
* Membrin (107452750): Golgi SNAP receptor complex member 2 [K08496]
* Sec20 (107452749): vesicle transport protein SEC20 [K08497]
* Syx6 (107456451): syntaxin-6 [K08498]
* 107436964: BET1-like protein isoform X1 [K08504]
* 107441259: BET1 homolog [K08504]
* Use1 (107443497): vesicle transport protein USE1 [K08507]
* Snap29 (107449846): synaptosomal-associated protein 29 [K08509]
* 107447163: vesicle-associated membrane protein 1 [K13504]
* 107455002: vesicle-associated membrane protein 3 isoform X1 [K13504]
* 139425833: neuronal synaptobrevin-like [K13504]
* 107437381: vesicle-associated membrane protein 3 isoform X1 [K13505]
* 107439443: vesicle-associated membrane protein 7 [K08515]
* Vamp7 (107447543): vesicle-associated membrane protein 7 [K08515]
* 107441701: synaptobrevin homolog YKT6 [K08516]
* Sec22 (107456626): vesicle-trafficking protein SEC22b [K08517]
